Reactions with no subsystem in Eremothecium sinecaudum (part 1 of 15)
Subsystem of ecModel_batch_curated (Yeast-Species-GEMs, ec_Eremothecium_sinecaudum_GEM), a genome-scale metabolic model of Eremothecium sinecaudum. It holds 2982 reactions and 502 genes.

1. 4-aminobenzoate synthase, EC 4.1.3.38
   4-amino-4-deoxychorismate -> 4-aminobenzoate + H+ + pyruvate  (cytoplasm)
   Genes: ABZ2 [A0A109UZ67_9SACH]

2. 4-aminobenzoate transport
   4-aminobenzoate [cytoplasm] -> 4-aminobenzoate [extracellular]

3. 4-aminobenzoate transport (reversible)
   4-aminobenzoate [extracellular] -> 4-aminobenzoate [cytoplasm]

4. 4-aminobenzoate transport
   4-aminobenzoate [cytoplasm] -> 4-aminobenzoate [mitochondrion]

5. 4-aminobenzoate transport (reversible)
   4-aminobenzoate [mitochondrion] -> 4-aminobenzoate [cytoplasm]

6. pyruvate transport
   H+ [cytoplasm] + pyruvate [cytoplasm] -> H+ [mitochondrion] + pyruvate [mitochondrion]
   Genes: (MPC1 [A0A0X8HTU9_9SACH] and MPC3 [A0A0X8HRW0_9SACH]) or (MPC1 [A0A0X8HTU9_9SACH] and MPC2 [YHR162W])

7. D-lactate/pyruvate antiport
   (R)-lactate [cytoplasm] + pyruvate [mitochondrion] -> (R)-lactate [mitochondrion] + pyruvate [cytoplasm]

8. D-lactate/pyruvate antiport (reversible)
   (R)-lactate [mitochondrion] + pyruvate [cytoplasm] -> (R)-lactate [cytoplasm] + pyruvate [mitochondrion]

9. D-lactate transport
   (R)-lactate [cytoplasm] + H+ [cytoplasm] -> (R)-lactate [mitochondrion] + H+ [mitochondrion]

10. (R)-lactate hydro-lyase, EC 4.2.1.130
   (R)-lactate + H+ -> H2O + methylglyoxal  (cytoplasm)
   Genes: SNO4 [YMR322C] or HSP33 [YOR391C] or HSP32 [YPL280W]

11. (R)-lactate hydro-lyase (reversible), EC 4.2.1.130
   H2O + methylglyoxal -> (R)-lactate + H+  (cytoplasm)
   Genes: SNO4 [YMR322C] or HSP33 [YOR391C] or HSP32 [YPL280W]

12. pyruvate:pyruvate acetaldehydetransferase (decarboxylating); (S)-2-acetolactate pyruvate-lyase (carboxylating), EC 2.2.1.6
   H+ + 2 pyruvate -> CO2 + (2S)-2-acetolactate  (cytoplasm)

13. (R)-2,3-dihydroxy-3-methylbutanoate:NADP+ oxidoreductase (isomerizing) (reversible), EC 1.1.1.383, 1.1.1.86
   H+ + NADPH + (2S)-2-acetolactate -> NADP(+) + (R)-2,3-dihydroxy-3-methylbutanoate  (cytoplasm)

14. NADP(+) transport
   NADP(+) [cytoplasm] -> NADP(+) [endoplasmic reticulum]

15. NADP(+) transport (reversible)
   NADP(+) [endoplasmic reticulum] -> NADP(+) [cytoplasm]

16. NADP(+) transport, cytoplasm-ER membrane
   NADP(+) [cytoplasm] -> NADP(+) [endoplasmic reticulum membrane]

17. NADP(+) transport, cytoplasm-ER membrane (reversible)
   NADP(+) [endoplasmic reticulum membrane] -> NADP(+) [cytoplasm]

18. NADP(+) transport, cytoplasm-lipid particle
   NADP(+) [cytoplasm] -> NADP(+) [lipid particle]

19. NADP(+) transport, cytoplasm-lipid particle (reversible)
   NADP(+) [lipid particle] -> NADP(+) [cytoplasm]

20. Benzil reductase ((S)-benzoin forming) IRC24 (EC 1.1.1.320) (Increased recombination centers protein 24)
   NADP(+) + (S)-benzoin -> H+ + NADPH + benzil  (cytoplasm)
   Genes: IRC24 [A0A0X8HT28_9SACH]

21. Benzil reductase ((S)-benzoin forming) IRC24 (EC 1.1.1.320) (Increased recombination centers protein 24) (reversible)
   H+ + NADPH + benzil -> NADP(+) + (S)-benzoin  (cytoplasm)
   Genes: IRC24 [A0A0X8HT28_9SACH]

22. 3-Oxopropanoate:NADP+ oxidoreductase (decarboxylating, CoA-acetylating), EC 1.2.1.-, 1.2.1.18
   CoA + NADP(+) + 3-oxopropanoate -> acetyl-CoA + CO2 + NADPH  (cytoplasm)

23. alcohol acetyltransferase (2-methylbutanol), EC 2.3.1.84
   2-methylbutanol + acetyl-CoA -> 2-methylbutyl acetate + CoA  (cytoplasm)
   Genes: ATF1 [YOR377W]

24. 2-methylbutyl transport
   2-methylbutyl acetate [cytoplasm] -> 2-methylbutyl acetate [extracellular]

25. alcohol acetyltransferase (ethanol), EC 2.3.1.84
   acetyl-CoA + ethanol -> CoA + ethyl acetate  (cytoplasm)
   Genes: ATF1 [YOR377W]

26. ethyl acetate-hydrolyzing esterase, EC 3.1.-.-
   ethyl acetate + H2O -> acetate + ethanol + H+  (cytoplasm)
   Genes: IAH1 [A0A109UZL3_9SACH]

27. acetate transport
   acetate [cytoplasm] -> acetate [extracellular]
   Genes: ADY2 [YCR010C]

28. acetate transport (reversible)
   acetate [extracellular] -> acetate [cytoplasm]
   Genes: ADY2 [YCR010C]

29. acetate transport
   acetate [cytoplasm] -> acetate [nucleus]

30. acetate transport (reversible)
   acetate [nucleus] -> acetate [cytoplasm]

31. Carboxylic ester hydrolases, EC 3.1.1.-, 3.1.1.2
   acetate + H+ + Hydroquinone -> H2O + 4-hydroxyphenyl acetate  (cytoplasm)

32. acetate transport
   acetate [cytoplasm] -> acetate [endoplasmic reticulum]

33. acetate transport (reversible)
   acetate [endoplasmic reticulum] -> acetate [cytoplasm]

34. N-Acyl-Aliphatic-L-Amino Acid Amidohydrolase (reversible), EC 3.5.1.14
   acetate + L-methionine -> H2O + N(alpha)-acetyl-L-methionine  (cytoplasm)

35. N-Acyl-Aliphatic-L-Amino Acid Amidohydrolase, EC 3.5.1.14
   H2O + N(alpha)-acetyl-L-methionine -> acetate + L-methionine  (cytoplasm)

36. L-methionine:thioredoxin-disulfide S-oxidoreductase, EC 1.8.4.11
   H2O + L-methionine + TRX1 disulphide -> TRX1 + L-methionine (S)-S-oxide  (cytoplasm)
   Genes: MXR1 [A0A0X8HWG5_9SACH]

37. hydrogen peroxide reductase (thioredoxin), EC 1.11.1.15
   hydrogen peroxide + TRX1 -> 2 H2O + TRX1 disulphide  (cytoplasm)
   Genes: (TSA2 [YDR453C] and TRX2 [A0A120K0T5_9SACH]) or (TSA2 [YDR453C] and TRX1 [YLR043C])

38. oxidized thioredoxin transport
   TRX1 disulphide [cytoplasm] -> TRX1 disulphide [peroxisome]

39. oxidized thioredoxin transport (reversible)
   TRX1 disulphide [peroxisome] -> TRX1 disulphide [cytoplasm]

40. TRX1 disulphide transport
   TRX1 disulphide [cytoplasm] -> TRX1 disulphide [nucleus]

41. TRX1 disulphide transport (reversible)
   TRX1 disulphide [nucleus] -> TRX1 disulphide [cytoplasm]

42. ribonucleoside-triphosphate reductase (ATP)
   ATP + TRX1 -> dATP + H2O + TRX1 disulphide  (cytoplasm)
   Genes: TRX2 [A0A120K0T5_9SACH]

43. dATP deamination
   dATP + H+ + H2O -> ammonium + dITP  (cytoplasm)

44. Inosine triphosphate pyrophosphatase (ITPase) (Inosine triphosphatase) (EC 3.6.1.9) (Hydroxylaminopurine sensitivity protein 1) (Non-canonical purine NTP pyrophosphatase) (Non-standard purine NTP pyrophosphatase) (Nucleoside-triphosphate diphosphatase) (Nucleoside-triphosphate pyrophosphatase) (NTPase) (No1)
   dATP + H2O + 6.1866e-07 prot_A0A109UZM9 -> dAMP + diphosphate + H+  (cytoplasm)
   Genes: HAM1 [A0A109UZM9_9SACH]

45. 5'-nucleotidase (dAMP)
   dAMP + H2O -> 2'-deoxyadenosine + phosphate  (cytoplasm)

46. DNA pseudoreaction
   0.00486206 dAMP + 0.00324138 dCMP + 0.00324138 dGMP + 0.00486206 dTMP -> DNA  (cytoplasm)

47. biomass pseudoreaction
   79.1968 ATP + 79.1968 H2O + lipid + protein + carbohydrate + RNA + DNA + cofactor + ion -> 79.1968 ADP + biomass + 79.1968 H+ + 79.1968 phosphate  (cytoplasm)

48. deoxyadenylate kinase (No1)
   ATP + dAMP + 1.1111e-05 prot_A0A0X8HV61 -> ADP + dADP  (cytoplasm)
   Genes: FAP7 [A0A0X8HV61_9SACH]

49. dADP transport
   dADP [cytoplasm] -> dADP [nucleus]

50. dADP transport (reversible)
   dADP [nucleus] -> dADP [cytoplasm]

51. dADP deamination
   dADP + H+ + H2O -> ammonium + dIDP  (cytoplasm)

52. deoxyadenylate kinase (reversible) (No1)
   ADP + dADP + 3.5476e-07 prot_A0A0X8HV61 -> ATP + dAMP  (cytoplasm)
   Genes: FAP7 [A0A0X8HV61_9SACH]

53. ribonucleoside-triphosphate reductase (CTP)
   CTP + TRX1 -> dCTP + H2O + TRX1 disulphide  (cytoplasm)
   Genes: TRX2 [A0A120K0T5_9SACH]

54. ribonucleoside-triphosphate reductase (GTP)
   GTP + TRX1 -> dGTP + H2O + TRX1 disulphide  (cytoplasm)
   Genes: TRX2 [A0A120K0T5_9SACH]

55. nucleoside-triphosphatase (dGTP)
   dGTP + H2O -> dGDP + H+ + phosphate  (cytoplasm)

56. dGDP transport
   dGDP [cytoplasm] -> dGDP [nucleus]

57. dGDP transport (reversible)
   dGDP [nucleus] -> dGDP [cytoplasm]

58. nucleoside-diphosphatase (dGDP)
   dGDP + H2O -> dGMP + H+ + phosphate  (cytoplasm)

59. 5'-nucleotidase (dGMP)
   dGMP + H2O -> 2'-deoxyguanosine + phosphate  (cytoplasm)

60. 2'-Deoxyguanosine 5'-triphosphate diphosphohydrolase (No1)
   dGTP + H2O + 6.1866e-07 prot_A0A109UZM9 -> dGMP + diphosphate + H+  (cytoplasm)
   Genes: HAM1 [A0A109UZM9_9SACH]

61. ribonucleoside-triphosphate reductase (UTP)
   UTP + TRX1 -> dUTP + H2O + TRX1 disulphide  (cytoplasm)
   Genes: TRX2 [A0A120K0T5_9SACH]

62. reduced thioredoxin transport
   TRX1 [cytoplasm] -> TRX1 [peroxisome]

63. reduced thioredoxin transport (reversible)
   TRX1 [peroxisome] -> TRX1 [cytoplasm]

64. L-methionine:thioredoxin-disulfide S-oxidoreductase (reversible), EC 1.8.4.11
   TRX1 + L-methionine (S)-S-oxide -> H2O + L-methionine + TRX1 disulphide  (cytoplasm)
   Genes: MXR1 [A0A0X8HWG5_9SACH]

65. L-methionine transport, vacuoluar
   L-methionine [cytoplasm] -> L-methionine [vacuole]

66. L-methionine transport, vacuoluar (reversible)
   L-methionine [vacuole] -> L-methionine [cytoplasm]

67. L-methionine transport (reversible)
   H+ [cytoplasm] + L-methionine [cytoplasm] -> H+ [extracellular] + L-methionine [extracellular]
   Genes: BAP2 [YBR068C] or AGP1 [YCL025C] or BAP3 [YDR046C] or AW171_hschr31352 [A0A120K1L6_9SACH] or MUP1 [A0A109UVS5_9SACH] or GAP1 [YKR039W]

68. L-methionine transport
   H+ [extracellular] + L-methionine [extracellular] -> H+ [cytoplasm] + L-methionine [cytoplasm]
   Genes: BAP2 [YBR068C] or AGP1 [YCL025C] or BAP3 [YDR046C] or AW171_hschr31352 [A0A120K1L6_9SACH] or MUP1 [A0A109UVS5_9SACH] or GAP1 [YKR039W]

69. Methionine aminopeptidase 2 (MAP 2) (MetAP 2) (EC 3.4.11.18) (Peptidase M) (reversible) (arm)
   L-methionine + L-alanine -> pmet_r_4156_REV  (vacuole)
   Genes: MAP2 [A0A0X8HS27_9SACH] or MAP1 [A0A120K159_9SACH]

70. Methionine aminopeptidase 2 (MAP 2) (MetAP 2) (EC 3.4.11.18) (Peptidase M) (reversible) (No1)
   1.177e-05 prot_A0A0X8HS27 [cytoplasm] + pmet_r_4156_REV [vacuole] -> H2O [vacuole] + Met-Ala [vacuole]
   Genes: MAP2 [A0A0X8HS27_9SACH]

71. Met-Ala transport via proton symport (cytosol to vacuole) (reversible)
   H+ [vacuole] + Met-Ala [vacuole] -> H+ [cytoplasm] + Met-Ala [cytoplasm]

72. Met-Ala transport via proton symport (cytosol to vacuole)
   H+ [cytoplasm] + Met-Ala [cytoplasm] -> H+ [vacuole] + Met-Ala [vacuole]

73. Methionine aminopeptidase 2 (MAP 2) (MetAP 2) (EC 3.4.11.18) (Peptidase M) (arm)
   H2O + Met-Ala -> pmet_r_4156  (vacuole)
   Genes: MAP2 [A0A0X8HS27_9SACH] or MAP1 [A0A120K159_9SACH]

74. Methionine aminopeptidase 2 (MAP 2) (MetAP 2) (EC 3.4.11.18) (Peptidase M) (No1)
   pmet_r_4156 [vacuole] + 1.177e-05 prot_A0A0X8HS27 [cytoplasm] -> L-methionine [vacuole] + L-alanine [vacuole]
   Genes: MAP2 [A0A0X8HS27_9SACH]

75. Vacuolar aminopeptidase 1 (EC 3.4.11.22) (Aminopeptidase yscI) (Leucine aminopeptidase IV) (LAPIV) (Lysosomal aminopeptidase III) (Polypeptidase) (Vacuolar aminopeptidase I) (reversible)
   L-alanine + L-glycine -> H2O + Ala-Gly  (vacuole)
   Genes: APE1 [A0A109UWJ7_9SACH]

76. Vacuolar aminopeptidase 1 (EC 3.4.11.22) (Aminopeptidase yscI) (Leucine aminopeptidase IV) (LAPIV) (Lysosomal aminopeptidase III) (Polypeptidase) (Vacuolar aminopeptidase I)
   H2O + Ala-Gly -> L-alanine + L-glycine  (vacuole)
   Genes: APE1 [A0A109UWJ7_9SACH]

77. Vacuolar aminopeptidase 1 (EC 3.4.11.22) (Aminopeptidase yscI) (Leucine aminopeptidase IV) (LAPIV) (Lysosomal aminopeptidase III) (Polypeptidase) (Vacuolar aminopeptidase I) (reversible)
   L-leucine + L-alanine -> H2O + Ala-Leu  (vacuole)
   Genes: APE1 [A0A109UWJ7_9SACH]

78. Vacuolar aminopeptidase 1 (EC 3.4.11.22) (Aminopeptidase yscI) (Leucine aminopeptidase IV) (LAPIV) (Lysosomal aminopeptidase III) (Polypeptidase) (Vacuolar aminopeptidase I)
   H2O + Ala-Leu -> L-leucine + L-alanine  (vacuole)
   Genes: APE1 [A0A109UWJ7_9SACH]

79. L-alanine transport in via proton symport (reversible)
   H+ [vacuole] + L-alanine [vacuole] -> H+ [cytoplasm] + L-alanine [cytoplasm]

80. 8-amino-7-oxononanoate synthase
   L-alanine + pimeloyl-CoA -> 8-amino-7-oxononanoate + CO2 + CoA + 4 H+  (cytoplasm)
   Genes: YAR069W-A or YHR214W-F

81. L-Alanine:2-oxoglutarate aminotransferase, EC 2.6.1.2
   2-oxoglutarate + L-alanine -> L-glutamate + pyruvate  (cytoplasm)
   Genes: ALT2 [YDR111C]

82. aspartate-glutamate transporter
   L-aspartate [mitochondrion] + L-glutamate [cytoplasm] -> L-aspartate [cytoplasm] + L-glutamate [mitochondrion]
   Genes: AGC1 [A0A0X8HW90_9SACH]

83. aspartate-glutamate transporter
   L-aspartate [cytoplasm] + L-glutamate [peroxisome] -> L-aspartate [peroxisome] + L-glutamate [cytoplasm]

84. aspartate-glutamate transporter (reversible)
   L-aspartate [peroxisome] + L-glutamate [cytoplasm] -> L-aspartate [cytoplasm] + L-glutamate [peroxisome]

85. L-aspartate transport (reversible)
   H+ [cytoplasm] + L-aspartate [cytoplasm] -> H+ [extracellular] + L-aspartate [extracellular]
   Genes: GAP1 [YKR039W] or DIP5 [A0A109UW57_9SACH]

86. L-aspartate transport
   H+ [extracellular] + L-aspartate [extracellular] -> H+ [cytoplasm] + L-aspartate [cytoplasm]
   Genes: GAP1 [YKR039W] or DIP5 [A0A109UW57_9SACH]

87. L-glutamate transport
   L-glutamate [cytoplasm] -> L-glutamate [mitochondrion]
   Genes: AGC1 [A0A0X8HW90_9SACH]

88. ornithine transacetylase, EC 2.3.1.1, 2.3.1.35
   L-glutamate + N(2)-acetyl-L-ornithine -> N-acetyl-L-glutamate + ornithine  (mitochondrion)
   Genes: A0A109UZC5_9SACH

89. N-acetyl-L-glutamate transport (reversible)
   N-acetyl-L-glutamate [mitochondrion] -> N-acetyl-L-glutamate [cytoplasm]

90. N-acetyl-L-glutamate transport
   N-acetyl-L-glutamate [cytoplasm] -> N-acetyl-L-glutamate [mitochondrion]

91. N-acetyl-L-glutamate transport (reversible)
   N-acetyl-L-glutamate [cytoplasm] -> N-acetyl-L-glutamate [extracellular]

92. N-acetyl-L-glutamate transport
   N-acetyl-L-glutamate [extracellular] -> N-acetyl-L-glutamate [cytoplasm]

93. ornithine transport
   H+ [cytoplasm] + ornithine [mitochondrion] -> H+ [mitochondrion] + ornithine [cytoplasm]
   Genes: ORT1 [A0A0X8HTP5_9SACH]

94. orntithine transport (reversible)
   H+ [cytoplasm] + ornithine [cytoplasm] -> H+ [extracellular] + ornithine [extracellular]
   Genes: CAN1 [YEL063C] or GAP1 [YKR039W]

95. orntithine transport
   H+ [extracellular] + ornithine [extracellular] -> H+ [cytoplasm] + ornithine [cytoplasm]
   Genes: CAN1 [YEL063C] or GAP1 [YKR039W]

96. acteylornithine transaminase, EC 2.6.1.11
   2-acetamido-5-oxopentanoate + L-glutamate -> 2-oxoglutarate + N(2)-acetyl-L-ornithine  (mitochondrion)

97. oxoglutarate/malate exchange
   (S)-malate [cytoplasm] + 2-oxoglutarate [mitochondrion] -> (S)-malate [mitochondrion] + 2-oxoglutarate [cytoplasm]
   Genes: ODC2 [YOR222W] or AW171_hschr31636 [A0A120K1V3_9SACH]

98. citrate transport
   (S)-malate [mitochondrion] + citrate [cytoplasm] -> (S)-malate [cytoplasm] + citrate [mitochondrion]
   Genes: CTP1 [A0A0X8HV31_9SACH]

99. citrate/malate antiport
   (S)-malate [cytoplasm] + citrate [peroxisome] -> (S)-malate [peroxisome] + citrate [cytoplasm]

100. malate/oxaloacetate shuttle
   (S)-malate [peroxisome] + oxaloacetate [cytoplasm] -> (S)-malate [cytoplasm] + oxaloacetate [peroxisome]

101. citrate transport (reversible)
   (S)-malate [cytoplasm] + citrate [mitochondrion] -> (S)-malate [mitochondrion] + citrate [cytoplasm]
   Genes: CTP1 [A0A0X8HV31_9SACH]

102. citrate transport
   citrate [cytoplasm] + phosphoenolpyruvate [mitochondrion] -> citrate [mitochondrion] + phosphoenolpyruvate [cytoplasm]
   Genes: CTP1 [A0A0X8HV31_9SACH]

103. AKG transporter, mitochonrial
   2-oxoglutarate [cytoplasm] + citrate [mitochondrion] -> 2-oxoglutarate [mitochondrion] + citrate [cytoplasm]
   Genes: YHM2 [A0A0X8HRR7_9SACH]

104. 2-oxoadipate and 2-oxoglutarate transport (reversible)
   2-oxoadipic acid [cytoplasm] + 2-oxoglutarate [mitochondrion] -> 2-oxoadipic acid [mitochondrion] + 2-oxoglutarate [cytoplasm]
   Genes: ODC2 [YOR222W] or AW171_hschr31636 [A0A120K1V3_9SACH]

105. 2-oxoadipate and 2-oxoglutarate transport
   2-oxoadipic acid [mitochondrion] + 2-oxoglutarate [cytoplasm] -> 2-oxoadipic acid [cytoplasm] + 2-oxoglutarate [mitochondrion]
   Genes: ODC2 [YOR222W] or AW171_hschr31636 [A0A120K1V3_9SACH]

106. AKG transporter, mitochonrial (reversible)
   2-oxoglutarate [mitochondrion] + citrate [cytoplasm] -> 2-oxoglutarate [cytoplasm] + citrate [mitochondrion]
   Genes: YHM2 [A0A0X8HRR7_9SACH]

107. 2-oxoglutarate transport
   2-oxoglutarate [cytoplasm] -> 2-oxoglutarate [nucleus]

108. 2-oxoglutarate transport (reversible)
   2-oxoglutarate [nucleus] -> 2-oxoglutarate [cytoplasm]

109. AKG transporter, peroxisome
   2-oxoglutarate [cytoplasm] -> 2-oxoglutarate [peroxisome]

110. AKG transporter, peroxisome (reversible)
   2-oxoglutarate [peroxisome] -> 2-oxoglutarate [cytoplasm]

111. alpha-ketoglutarate/malate transporter
   (S)-malate [extracellular] + 2-oxoglutarate [cytoplasm] -> (S)-malate [cytoplasm] + 2-oxoglutarate [extracellular]

112. alpha-ketoglutarate/malate transporter (reversible)
   (S)-malate [cytoplasm] + 2-oxoglutarate [extracellular] -> (S)-malate [extracellular] + 2-oxoglutarate [cytoplasm]

113. L-malate transport
   (S)-malate [extracellular] -> (S)-malate [cytoplasm]

114. L-malate transport (reversible)
   (S)-malate [cytoplasm] -> (S)-malate [extracellular]

115. malate/oxaloacetate shuttle (reversible)
   (S)-malate [cytoplasm] + oxaloacetate [peroxisome] -> (S)-malate [peroxisome] + oxaloacetate [cytoplasm]

116. citrate/malate antiport (reversible)
   (S)-malate [peroxisome] + citrate [cytoplasm] -> (S)-malate [cytoplasm] + citrate [peroxisome]

117. citrate/isocitrate antiport (reversible)
   citrate [peroxisome] + isocitrate [cytoplasm] -> citrate [cytoplasm] + isocitrate [peroxisome]

118. citrate transport
   citrate [cytoplasm] + isocitrate [mitochondrion] -> citrate [mitochondrion] + isocitrate [cytoplasm]
   Genes: CTP1 [A0A0X8HV31_9SACH]

119. citrate transport (reversible)
   citrate [mitochondrion] + phosphoenolpyruvate [cytoplasm] -> citrate [cytoplasm] + phosphoenolpyruvate [mitochondrion]
   Genes: CTP1 [A0A0X8HV31_9SACH]

120. citrate/isocitrate antiport
   citrate [cytoplasm] + isocitrate [peroxisome] -> citrate [peroxisome] + isocitrate [cytoplasm]

121. citrate transport (reversible)
   citrate [mitochondrion] + isocitrate [cytoplasm] -> citrate [cytoplasm] + isocitrate [mitochondrion]
   Genes: CTP1 [A0A0X8HV31_9SACH]

122. citrate transport (reversible)
   citrate [cytoplasm] -> citrate [extracellular]

123. citrate transport
   citrate [extracellular] -> citrate [cytoplasm]

124. citrate hydroxymutase (reversible) (No1)
   isocitrate [mitochondrion] + 0.00025253 prot_A0A109UYG4 [cytoplasm] -> citrate [mitochondrion]
   Genes: ACO2 [A0A109UYG4_9SACH]

125. citrate hydroxymutase (No1)
   citrate [mitochondrion] + 5.2411e-05 prot_A0A109UYG4 [cytoplasm] -> isocitrate [mitochondrion]
   Genes: ACO2 [A0A109UYG4_9SACH]

126. oxaloacetate transport
   H+ [cytoplasm] + oxaloacetate [cytoplasm] -> H+ [mitochondrion] + oxaloacetate [mitochondrion]
   Genes: OAC1 [A0A125RDY0_9SACH]

127. oxaloacetate transport
   oxaloacetate [cytoplasm] -> oxaloacetate [extracellular]

128. oxaloacetate transport (reversible)
   oxaloacetate [extracellular] -> oxaloacetate [cytoplasm]

129. oxaloacetate carboxy-lyase (pyruvate-forming), EC 4.1.3.17, 4.1.1.3
   H+ + oxaloacetate -> CO2 + pyruvate  (cytoplasm)
   Genes: AW171_hschr42669 [A0A0X8HSQ1_9SACH]

130. 4-hydroxy-4-methyl-2-oxoglutarate pyruvate-lyase (pyruvate-forming) (reversible), EC 4.1.3.17, 4.1.1.3
   2 pyruvate -> 4-hydroxy-4-methyl-2-oxoglutarate  (cytoplasm)
   Genes: AW171_hschr42669 [A0A0X8HSQ1_9SACH]

131. 4-hydroxy-4-methyl-2-oxoglutarate pyruvate-lyase (pyruvate-forming), EC 4.1.3.17, 4.1.1.3
   4-hydroxy-4-methyl-2-oxoglutarate -> 2 pyruvate  (cytoplasm)
   Genes: AW171_hschr42669 [A0A0X8HSQ1_9SACH]

132. L-Alanine:2-oxoglutarate aminotransferase (reversible), EC 2.6.1.2
   L-glutamate + pyruvate -> 2-oxoglutarate + L-alanine  (cytoplasm)
   Genes: ALT2 [YDR111C]

133. beta-alanine:2-oxoglutarate aminotransferase, EC 2.6.1.19, 2.6.1.55
   2-oxoglutarate + beta-alanine -> L-glutamate + 3-oxopropanoate  (cytoplasm)

134. L-glutamate transport
   L-glutamate [cytoplasm] -> L-glutamate [nucleus]

135. L-glutamate transport (reversible)
   L-glutamate [nucleus] -> L-glutamate [cytoplasm]

136. 2-aminobutanoate:2-oxoglutarate aminotransferase, EC 2.6.1.42
   2-oxobutanoate + L-glutamate -> 2-oxoglutarate + 2-aminobutanoate  (cytoplasm)

137. N6,N6,N6-Trimethyl-L-lysine,2-oxoglutarate:oxygen oxidoreductase (3-hydroxylating), EC 1.14.11.8
   2-oxoglutarate + oxygen + N(6),N(6),N(6)-trimethyl-L-lysine -> CO2 + succinate + 3-hydroxy-N(6),N(6),N(6)-trimethyl-L-lysine  (cytoplasm)
   Genes: AW171_hschr31887 [A0A0X8HRD3_9SACH]

138. succinate-fumarate transport
   fumarate [mitochondrion] + succinate [cytoplasm] -> fumarate [cytoplasm] + succinate [mitochondrion]
   Genes: SFC1 [A0A0X8HR31_9SACH]

139. soluble fumarate reductase, EC 1.3.1.6
   FADH2 + fumarate -> FAD + succinate  (cytoplasm)
   Genes: FRD1 [YEL047C]

140. soluble fumarate reductase (reversible), EC 1.3.1.6
   FAD + succinate -> FADH2 + fumarate  (cytoplasm)
   Genes: FRD1 [YEL047C]

141. fumarate reductase (FMN), EC 1.3.1.6
   FMNH2 + fumarate -> FMN + succinate  (cytoplasm)
   Genes: FRD1 [YEL047C]

142. riboflavin-5-phosphate phosphohydrolase, EC 3.1.3.2
   FMN + H2O -> phosphate + riboflavin  (cytoplasm)
   Genes: DIA3 [YDL024C]

143. riboflavin transport
   riboflavin [cytoplasm] -> riboflavin [mitochondrion]

144. cofactor pseudoreaction
   0.00019 CoA + 0.00099 riboflavin -> cofactor  (cytoplasm)

145. riboflavin-5-phosphate phosphohydrolase (reversible), EC 3.1.3.2
   phosphate + riboflavin -> FMN + H2O  (cytoplasm)
   Genes: DIA3 [YDL024C]

146. fumarate reductase (FMN) (reversible), EC 1.3.1.6
   FMN + succinate -> FMNH2 + fumarate  (cytoplasm)
   Genes: FRD1 [YEL047C]

147. FMNH2-dependent alkanesulfonate monooxygenase, EC 1.14.14.5
   FMNH2 + oxygen + 2-hydroxyethane-1-sulfonate -> FMN + glycolaldehyde + H+ + H2O + sulphite  (cytoplasm)

148. glycoaldehyde transport
   glycolaldehyde [cytoplasm] -> glycolaldehyde [mitochondrion]

149. glycoaldehyde transport (reversible)
   glycolaldehyde [mitochondrion] -> glycolaldehyde [cytoplasm]

150. glycoaldehyde transport (reversible)
   glycolaldehyde [cytoplasm] -> glycolaldehyde [extracellular]

151. glycoaldehyde transport
   glycolaldehyde [extracellular] -> glycolaldehyde [cytoplasm]

152. sulphite transport
   sulphite [cytoplasm] -> sulphite [mitochondrion]

153. thiosulfate:cyanide sulfurtranserase (reversible), EC 2.8.1.1, 2.8.1.-
   H+ + sulphite + thiocyanate -> hydrogen cyanide + thiosulfate  (mitochondrion)
   Genes: RDL1 [YOR285W] or AW171_hschr260 [A0A120K0P4_9SACH]

154. thiosulfate:cyanide sulfurtranserase, EC 2.8.1.1, 2.8.1.-
   hydrogen cyanide + thiosulfate -> H+ + sulphite + thiocyanate  (mitochondrion)
   Genes: RDL1 [YOR285W] or AW171_hschr260 [A0A120K0P4_9SACH]

155. sulphite transport (reversible)
   sulphite [mitochondrion] -> sulphite [cytoplasm]

156. thiosulfate transport (reversible)
   thiosulfate [mitochondrion] -> thiosulfate [cytoplasm]

157. thiosulfate transport
   thiosulfate [cytoplasm] -> thiosulfate [mitochondrion]

158. thiosulfate:ferricytochrome-c oxidoreductase (reversible), EC 1.8.2.2
   2 ferrocytochrome c [mitochondrion] + 2 thiosulfate [cytoplasm] -> 2 ferricytochrome c [mitochondrion] + tetrathionate [cytoplasm]

159. thiosulfate:ferricytochrome-c oxidoreductase, EC 1.8.2.2
   2 ferricytochrome c [mitochondrion] + tetrathionate [cytoplasm] -> 2 ferrocytochrome c [mitochondrion] + 2 thiosulfate [cytoplasm]

160. ferrocytochrome-c:oxygen oxidoreductase, EC 1.9.3.1
   ferrocytochrome c [mitochondrion] + 1.266 H+ [mitochondrion] + 0.25 oxygen [mitochondrion] -> ferricytochrome c [mitochondrion] + 0.633 H+ [cytoplasm] + 0.5 H2O [mitochondrion]

161. ubiquinol:ferricytochrome c reductase, EC 1.10.2.2
   2 ferricytochrome c [mitochondrion] + 1.266 H+ [mitochondrion] + ubiquinol-6 [mitochondrion] -> 2 ferrocytochrome c [mitochondrion] + 2.532 H+ [cytoplasm] + ubiquinone-6 [mitochondrion]

162. thiosulfate transport (reversible)
   thiosulfate [cytoplasm] -> thiosulfate [extracellular]

163. thiosulfate transport
   thiosulfate [extracellular] -> thiosulfate [cytoplasm]

164. etrathionate transport via diffusion (reversible)
   tetrathionate [cytoplasm] -> tetrathionate [extracellular]

165. etrathionate transport via diffusion
   tetrathionate [extracellular] -> tetrathionate [cytoplasm]

166. formate transport (reversible)
   fumarate [cytoplasm] -> fumarate [extracellular]

167. formate transport
   fumarate [extracellular] -> fumarate [cytoplasm]

168. succinate transport (reversible)
   succinate [cytoplasm] -> succinate [extracellular]

169. succinate transport
   succinate [extracellular] -> succinate [cytoplasm]

170. O-Succinyl-L-homoserine succinate-lyase (deaminating; 2-oxobutanoate-forming) (reversible), EC 2.5.1.48
   2-oxobutanoate + ammonium + H+ + succinate -> H2O + O-succinyl-L-homoserine  (cytoplasm)
   Genes: YLL058W or YML082W [A0A0X8HVD8_9SACH]

171. O-Succinyl-L-homoserine succinate-lyase (deaminating; 2-oxobutanoate-forming), EC 2.5.1.48
   H2O + O-succinyl-L-homoserine -> 2-oxobutanoate + ammonium + H+ + succinate  (cytoplasm)
   Genes: YLL058W or YML082W [A0A0X8HVD8_9SACH]

172. 2-oxobutanoate transporter
   2-oxobutanoate [cytoplasm] -> 2-oxobutanoate [mitochondrion]

173. 2-oxobutanoate transporter (reversible)
   2-oxobutanoate [mitochondrion] -> 2-oxobutanoate [cytoplasm]

174. O4-succinyl-L-homoserine:hydrogen sulfide S-(3-amino-3-carboxypropyl)transferase; O-succinyl-L-homoserine succinate-lyase (adding hydrogen sulfide) (reversible), EC 2.5.1.-, 2.5.1.48
   L-homocysteine + succinate -> hydrogen sulfide + O-succinyl-L-homoserine  (cytoplasm)
   Genes: STR2 [YJR130C] or YLL058W or YML082W [A0A0X8HVD8_9SACH]

175. Hydrogen sulfide oxidation
   hydrogen sulfide + 2 oxygen -> H+ + sulphate  (cytoplasm)

176. ion pseudoreaction
   3.04e-05 iron(2+) + 0.00363 potassium + 0.00397 sodium + 0.02 sulphate + 0.00129 chloride + 0.00273 Mn(2+) + 0.000748 Zn(2+) + 0.00124254 Mg(2+) -> ion  (cytoplasm)

177. O4-succinyl-L-homoserine:hydrogen sulfide S-(3-amino-3-carboxypropyl)transferase; O-succinyl-L-homoserine succinate-lyase (adding hydrogen sulfide), EC 2.5.1.-, 2.5.1.48
   hydrogen sulfide + O-succinyl-L-homoserine -> L-homocysteine + succinate  (cytoplasm)
   Genes: STR2 [YJR130C] or YLL058W or YML082W [A0A0X8HVD8_9SACH]

178. hydrogen sulfide transport
   hydrogen sulfide [cytoplasm] -> hydrogen sulfide [mitochondrion]

179. O3-acetyl-L-serine:hydrogen-sulfide 2-amino-2-carboxyethyltransferase; O3-acetyl-L-serine acetate-lyase (adding hydrogen sulfide), EC 2.5.1.47
   O-acetyl-L-serine + hydrogen sulfide -> acetate + L-cysteine  (mitochondrion)
   Genes: MCY1 [A0A0X8HVT9_9SACH]

180. O3-acetyl-L-serine:hydrogen-sulfide 2-amino-2-carboxyethyltransferase; O3-acetyl-L-serine acetate-lyase (adding hydrogen sulfide) (reversible), EC 2.5.1.47
   acetate + L-cysteine -> O-acetyl-L-serine + hydrogen sulfide  (mitochondrion)
   Genes: MCY1 [A0A0X8HVT9_9SACH]

181. O-acetyl-L-serine transport (reversible)
   O-acetyl-L-serine [mitochondrion] -> O-acetyl-L-serine [cytoplasm]

182. O-acetyl-L-serine transport
   O-acetyl-L-serine [cytoplasm] -> O-acetyl-L-serine [mitochondrion]

183. hydrogen sulfide transport (reversible)
   hydrogen sulfide [mitochondrion] -> hydrogen sulfide [cytoplasm]

184. L-cysteine:sulfur-acceptor sulfurtransferase, EC 2.8.1.7
   (sulfur carrier)-H + L-cysteine -> L-alanine + (sulfur carrier)-SH  (mitochondrion)
   Genes: NFS1 [A0A120K204_9SACH]

185. L-alanine transport
   L-alanine [mitochondrion] -> L-alanine [cytoplasm]

186. L-alanine transport in via proton symport
   H+ [cytoplasm] + L-alanine [cytoplasm] -> H+ [vacuole] + L-alanine [vacuole]

187. L-alanine transport (reversible)
   H+ [cytoplasm] + L-alanine [cytoplasm] -> H+ [extracellular] + L-alanine [extracellular]
   Genes: BAP2 [YBR068C] or AGP1 [YCL025C] or BAP3 [YDR046C] or GAP1 [YKR039W] or TAT2 [YOL020W] or PUT4 [A0A120K213_9SACH] or DIP5 [A0A109UW57_9SACH]

188. L-alanine transport
   H+ [extracellular] + L-alanine [extracellular] -> H+ [cytoplasm] + L-alanine [cytoplasm]
   Genes: BAP2 [YBR068C] or AGP1 [YCL025C] or BAP3 [YDR046C] or GAP1 [YKR039W] or TAT2 [YOL020W] or PUT4 [A0A120K213_9SACH] or DIP5 [A0A109UW57_9SACH]

189. L-cysteine:sulfur-acceptor sulfurtransferase (reversible), EC 2.8.1.7
   L-alanine + (sulfur carrier)-SH -> (sulfur carrier)-H + L-cysteine  (mitochondrion)
   Genes: NFS1 [A0A120K204_9SACH]

190. fumarate reductase (reversible), EC 1.3.1.6
   FAD + succinate -> FADH2 + fumarate  (mitochondrion)
   Genes: FRD1 [YEL047C]

191. fumarate reductase, EC 1.3.1.6
   FADH2 + fumarate -> FAD + succinate  (mitochondrion)
   Genes: FRD1 [YEL047C]

192. 2-oxoglutarate transport (reversible)
   2-oxoglutarate [cytoplasm] -> 2-oxoglutarate [extracellular]

193. 2-oxoglutarate transport
   2-oxoglutarate [extracellular] -> 2-oxoglutarate [cytoplasm]

194. Monoamide of a dicarboxylic acid amidohydrolase (reversible), EC 3.5.1.3
   2-oxoglutarate + ammonium -> H2O + 2-Oxoglutaramate  (cytoplasm)
   Genes: NIT3 [YLR351C]

195. Monoamide of a dicarboxylic acid amidohydrolase, EC 3.5.1.3
   H2O + 2-Oxoglutaramate -> 2-oxoglutarate + ammonium  (cytoplasm)
   Genes: NIT3 [YLR351C]

196. 2-aminobutanoate:2-oxoglutarate aminotransferase (reversible), EC 2.6.1.42
   2-oxoglutarate + 2-aminobutanoate -> 2-oxobutanoate + L-glutamate  (cytoplasm)

197. L-glutamate transport (reversible)
   H+ [cytoplasm] + L-glutamate [cytoplasm] -> H+ [extracellular] + L-glutamate [extracellular]
   Genes: AGP1 [YCL025C] or GAP1 [YKR039W] or DIP5 [A0A109UW57_9SACH]

198. L-glutamate transport
   H+ [extracellular] + L-glutamate [extracellular] -> H+ [cytoplasm] + L-glutamate [cytoplasm]
   Genes: AGP1 [YCL025C] or GAP1 [YKR039W] or DIP5 [A0A109UW57_9SACH]

199. D-ribose 5-phosphate,D-glyceraldehyde 3-phosphate pyridoxal 5-phosphate-lyase (glutamine-hydrolyzing) (reversible), EC 4.3.3.6, 3.5.1.2
   H+ + 3 H2O + L-glutamate + phosphate + pyridoxal 5'-phosphate -> glyceraldehyde 3-phosphate + L-glutamine + aldehydo-D-ribose 5-phosphate  (cytoplasm)
   Genes: SNO3 [YFL060C] or SNO2 [YNL334C]

200. D-ribose 5-phosphate,D-glyceraldehyde 3-phosphate pyridoxal 5-phosphate-lyase (glutamine-hydrolyzing), EC 4.3.3.6, 3.5.1.2
   glyceraldehyde 3-phosphate + L-glutamine + aldehydo-D-ribose 5-phosphate -> H+ + 3 H2O + L-glutamate + phosphate + pyridoxal 5'-phosphate  (cytoplasm)
   Genes: SNO3 [YFL060C] or SNO2 [YNL334C]

201. D-ribulose 5-phosphate,D-glyceraldehyde 3-phosphate pyridoxal 5-phosphate-lyase (reversible), EC 4.3.3.6, 3.5.1.2
   H+ + 3 H2O + L-glutamate + phosphate + pyridoxal 5'-phosphate -> D-ribulose 5-phosphate + glyceraldehyde 3-phosphate + L-glutamine  (cytoplasm)
   Genes: SNZ3 [YFL059W] or AW171_hschr42474 [A0A0X8HSC7_9SACH]

202. D-ribulose 5-phosphate,D-glyceraldehyde 3-phosphate pyridoxal 5-phosphate-lyase, EC 4.3.3.6, 3.5.1.2
   D-ribulose 5-phosphate + glyceraldehyde 3-phosphate + L-glutamine -> H+ + 3 H2O + L-glutamate + phosphate + pyridoxal 5'-phosphate  (cytoplasm)
   Genes: SNZ3 [YFL059W] or AW171_hschr42474 [A0A0X8HSC7_9SACH]

203. beta-alanine:2-oxoglutarate aminotransferase (reversible), EC 2.6.1.19, 2.6.1.55
   L-glutamate + 3-oxopropanoate -> 2-oxoglutarate + beta-alanine  (cytoplasm)

204. phosphoglycerate dehydrogenase (reversible), EC 1.1.1.95
   2-oxoglutarate + H+ + NADH -> NAD + 2-hydroxyglutarate  (cytoplasm)

205. phosphoglycerate dehydrogenase, EC 1.1.1.95
   NAD + 2-hydroxyglutarate -> 2-oxoglutarate + H+ + NADH  (cytoplasm)

206. seed:rxn00681
   2-hydroxyglutarate -> glyoxylate + 3 H+ + propionyl-CoA  (cytoplasm)

207. glyoxylate transport
   glyoxylate [cytoplasm] -> glyoxylate [extracellular]
   Genes: AQR1 [YNL065W]

208. glyoxylate transport (reversible)
   glyoxylate [extracellular] -> glyoxylate [cytoplasm]
   Genes: AQR1 [YNL065W]

209. glyoxylate transport
   glyoxylate [cytoplasm] -> glyoxylate [peroxisome]

210. glyoxylate transport (reversible)
   glyoxylate [peroxisome] -> glyoxylate [cytoplasm]

211. malate/beta-methylmalate synthase, EC 2.3.3.-
   glyoxylate + H2O + propionyl-CoA -> CoA + H+ + (2R,3S)-3-methylmalate  (cytoplasm)

212. (2R,3S)-3-methylmalate:NAD+ oxidoreductase, EC 1.1.1.-, 1.1.1.85
   NAD + (2R,3S)-3-methylmalate -> 2-oxobutanoate + CO2 + NADH  (cytoplasm)

213. 3-oxalomalate glyoxylate-lyase (oxaloacetate-forming) (reversible), EC 4.1.3.13
   glyoxylate + oxaloacetate -> 3-oxalomalate(3-)  (cytoplasm)

214. 3-oxalomalate glyoxylate-lyase (oxaloacetate-forming), EC 4.1.3.13
   3-oxalomalate(3-) -> glyoxylate + oxaloacetate  (cytoplasm)

215. seed:rxn00681 (reversible)
   glyoxylate + 3 H+ + propionyl-CoA -> 2-hydroxyglutarate  (cytoplasm)

216. 3-Oxalomalate transport via proton symport (reversible)
   H+ [cytoplasm] + 3-oxalomalate(3-) [cytoplasm] -> H+ [extracellular] + 3-oxalomalate(3-) [extracellular]

217. 3-Oxalomalate transport via proton symport
   H+ [extracellular] + 3-oxalomalate(3-) [extracellular] -> H+ [cytoplasm] + 3-oxalomalate(3-) [cytoplasm]

218. propionyl-CoA transport
   ATP [cytoplasm] + H2O [cytoplasm] + propionyl-CoA [cytoplasm] -> ADP [mitochondrion] + H+ [mitochondrion] + phosphate [mitochondrion] + propionyl-CoA [mitochondrion]

219. 2-keto-4-methylthiobutyrate transamination (arm)
   4-methylthio-2-oxobutanoate + L-glutamate -> pmet_r_0026  (cytoplasm)
   Genes: BAT1 [A0A0X8HUY9_9SACH] or BAT2 [YJR148W] or ARO8 [A0A0X8HUV6_9SACH]

220. 2-keto-4-methylthiobutyrate transamination (No1)
   pmet_r_0026 + 2.584e-07 prot_A0A0X8HUY9 -> 2-oxoglutarate + L-methionine  (cytoplasm)
   Genes: BAT1 [A0A0X8HUY9_9SACH]

221. 2-keto-4-methylthiobutyrate transamination (No2)
   pmet_r_0026 + 2.584e-07 prot_A0A0X8HUV6 -> 2-oxoglutarate + L-methionine  (cytoplasm)
   Genes: ARO8 [A0A0X8HUV6_9SACH]

222. 2-deoxy-D-ribose-5-phosphate acetaldehyde-lyase (D-glyceraldehyde-3-phosphate-forming) (reversible), EC 4.1.2.4
   acetaldehyde + glyceraldehyde 3-phosphate -> 2-deoxy-D-ribose 5-phosphate  (cytoplasm)

223. 2-deoxy-D-ribose-5-phosphate acetaldehyde-lyase (D-glyceraldehyde-3-phosphate-forming), EC 4.1.2.4
   2-deoxy-D-ribose 5-phosphate -> acetaldehyde + glyceraldehyde 3-phosphate  (cytoplasm)

224. acetaldehyde transport (reversible)
   acetaldehyde [cytoplasm] -> acetaldehyde [mitochondrion]

225. acetaldehyde transport
   acetaldehyde [mitochondrion] -> acetaldehyde [cytoplasm]

226. acetaldehyde transport (reversible)
   acetaldehyde [cytoplasm] -> acetaldehyde [extracellular]

227. acetaldehyde transport
   acetaldehyde [extracellular] -> acetaldehyde [cytoplasm]

228. glutaminase
   H2O + L-glutamine -> ammonium + L-glutamate  (cytoplasm)
   Genes: SNO3 [YFL060C] or SNO2 [YNL334C]

229. L-glutamine transport
   H+ [vacuole] + L-glutamine [cytoplasm] -> H+ [cytoplasm] + L-glutamine [vacuole]
   Genes: AVT1 [A0A109V0C4_9SACH]

230. L-glutamine transport
   L-glutamine [cytoplasm] -> L-glutamine [nucleus]

231. L-glutamine transport (reversible)
   L-glutamine [nucleus] -> L-glutamine [cytoplasm]

232. L-glutamine transport
   L-glutamine [cytoplasm] -> L-glutamine [mitochondrion]

233. L-glutamine transport (reversible)
   L-glutamine [mitochondrion] -> L-glutamine [cytoplasm]

234. carbamoyl-phosphate synthase (glutamine-hydrolysing), EC 2.1.3.2, 6.3.5.5
   2 ATP + bicarbonate + H2O + L-glutamine -> 2 ADP + carbamoyl phosphate + 2 H+ + L-glutamate + phosphate  (cytoplasm)
   Genes: A0A120K188_9SACH

235. carbamoyl phosphate nuclear transport via diffusion (reversible)
   carbamoyl phosphate [cytoplasm] -> carbamoyl phosphate [extracellular]

236. carbamoyl phosphate nuclear transport via diffusion
   carbamoyl phosphate [extracellular] -> carbamoyl phosphate [cytoplasm]

237. L-glutamine transport (reversible)
   H+ [cytoplasm] + L-glutamine [cytoplasm] -> H+ [extracellular] + L-glutamine [extracellular]
   Genes: AGP1 [YCL025C] or AW171_hschr31352 [A0A120K1L6_9SACH] or GAP1 [YKR039W] or DIP5 [A0A109UW57_9SACH]

238. L-glutamine transport
   H+ [extracellular] + L-glutamine [extracellular] -> H+ [cytoplasm] + L-glutamine [cytoplasm]
   Genes: AGP1 [YCL025C] or AW171_hschr31352 [A0A120K1L6_9SACH] or GAP1 [YKR039W] or DIP5 [A0A109UW57_9SACH]

239. Glutamyl-tRNA(Gln) amidotransferase subunit B, mitochondrial (Glu-AdT subunit B) (EC 6.3.5.-) (Cytochrome c oxidase assembly factor PET112) (No1)
   ATP [mitochondrion] + H2O [mitochondrion] + L-glutamyl-tRNA(Gln) [mitochondrion] + L-glutamine [mitochondrion] + 4.3403e-05 prot_A0A109UZ98 [cytoplasm] -> ADP [mitochondrion] + 2 H+ [mitochondrion] + L-glutamate [mitochondrion] + phosphate [mitochondrion] + Gln-tRNA(Gln) [mitochondrion]
   Genes: PET112 [A0A109UZ98_9SACH]

240. 2-aminobutyrate transport (reversible)
   H+ [cytoplasm] + 2-aminobutanoate [cytoplasm] -> H+ [extracellular] + 2-aminobutanoate [extracellular]

241. 2-aminobutyrate transport
   H+ [extracellular] + 2-aminobutanoate [extracellular] -> H+ [cytoplasm] + 2-aminobutanoate [cytoplasm]

242. 3-Oxopropanoate:NAD+ oxidoreductase (decarboxylating, CoA-acetylating), EC 1.2.1.-, 1.2.1.18, 1.2.1.27
   CoA + NAD + 3-oxopropanoate -> acetyl-CoA + CO2 + NADH  (cytoplasm)

243. alcohol acetyltransferase (isoamyl alcohol), EC 2.3.1.84
   acetyl-CoA + isoamylol -> CoA + isoamyl acetate  (cytoplasm)
   Genes: ATF1 [YOR377W]

244. isoamyl acetate-hydrolyzing esterase, EC 3.1.-.-
   H2O + isoamyl acetate -> acetate + H+ + isoamylol  (cytoplasm)
   Genes: IAH1 [A0A109UZL3_9SACH]

245. isoamyl alcohol transport
   isoamylol [cytoplasm] -> isoamylol [extracellular]

246. isoamyl alcohol transport (reversible)
   isoamylol [extracellular] -> isoamylol [cytoplasm]

247. isoamyl alcohol transport
   isoamylol [cytoplasm] -> isoamylol [mitochondrion]

248. isoamyl alcohol transport (reversible)
   isoamylol [mitochondrion] -> isoamylol [cytoplasm]

249. isoamyl acetate transport
   isoamyl acetate [cytoplasm] -> isoamyl acetate [extracellular]

250. alcohol acetyltransferase (isobutyl alcohol), EC 2.3.1.84
   acetyl-CoA + isobutanol -> CoA + isobutyl acetate  (cytoplasm)
   Genes: ATF1 [YOR377W]

251. isobutyl acetate-hydrolyzing esterase, EC 3.1.-.-
   H2O + isobutyl acetate -> acetate + H+ + isobutanol  (cytoplasm)
   Genes: IAH1 [A0A109UZL3_9SACH]

252. isobutyl alcohol transport
   isobutanol [cytoplasm] -> isobutanol [extracellular]